Pathway: Caprolactam degradation - Mycolicibacterium smegmatis MC2 155
KEGG pathway msg00930
Organism: Mycolicibacterium smegmatis MC2 155 (Prokaryotes > Bacteria > Actinomycetota > Mycolicibacterium)
Projected from a reference pathway through KEGG orthologs, so not all of it need apply to this organism.
Class: Metabolism > Xenobiotics biodegradation and metabolism

Reactions
- Cyclohexanone => epsilon-Caprolactone. Cyclohexanone + Oxygen + NADPH + H+ <=> epsilon-Caprolactone + NADP+ + H2O (R02231, EC 1.14.13.22). Catalysed by cyclohexanone monooxygenase: MSMEI_2507, MSMEI_5475.
- epsilon-Caprolactone => 6-Hydroxyhexanoic acid. epsilon-Caprolactone + H2O <=> 6-Hydroxyhexanoic acid (R03751, EC 3.1.1.17, 3.1.1.83). Catalysed by gluconolactonase: MSMEI_1237; epsilon-lactone hydrolase: lipR (MSMEI_2935).
- Adipyl-CoA => 5-Carboxy-2-pentenoyl-CoA. Adipyl-CoA + FAD <=> 5-Carboxy-2-pentenoyl-CoA + FADH2 (R06943, EC 1.3.99.-). Catalysed by acyl-CoA dehydrogenase: MSMEI_2153.
- 5-Carboxy-2-pentenoyl-CoA => (3S)-3-Hydroxyadipyl-CoA. 5-Carboxy-2-pentenoyl-CoA + H2O <=> (3S)-3-Hydroxyadipyl-CoA (R06942, EC 4.2.1.17). Catalysed by enoyl-CoA hydratase: echA17 (MSMEI_1018), echA17 (MSMEI_2269), echA12 (MSMEI_3058), MSMEI_4592, echA8 (MSMEI_5138); 3-hydroxyacyl-CoA dehydrogenase / enoyl-CoA hydratase / 3-hydroxybutyryl-CoA epimerase: fadB (MSMEI_5568).
- (3S)-3-Hydroxyadipyl-CoA => 3-Oxoadipyl-CoA. (3S)-3-Hydroxyadipyl-CoA + NAD+ <=> 3-Oxoadipyl-CoA + NADH + H+ (R06941, EC 1.1.1.35). Catalysed by 3-hydroxyacyl-CoA dehydrogenase / enoyl-CoA hydratase / 3-hydroxybutyryl-CoA epimerase: fadB.
- Cyclohexyl isocyanide => N-Cyclohexylformamide. N-Cyclohexylformamide <=> Cyclohexyl isocyanide + H2O (R05771, EC 4.2.1.103). Catalysed by cyclohexyl-isocyanide hydratase: MSMEI_3286.
- Cyclohexane => Cyclohexanol. Cyclohexane + Oxygen + NADH + H+ <=> Cyclohexanol + NAD+ + H2O (R06945, EC 1.14.15.3). Catalysed by alkane 1-monooxygenase: alkB (MSMEI_1797).
